Thiamine diphosphate biosynthesis in Prevotella bivia DSM 20514

Class: Cofactor biosynthesis. Proteins placed by automatic annotation (unreviewed entries).

Sub-pathway: thiamine phosphate from 4-amino-2-methyl-5-diphosphomethylpyrimidine and 4-methyl-5-(2-phosphoethyl)-thiazole
Step 1 of 1: thiamine phosphate synthase (EC 2.5.1.3). Genes: thiE (PrebiDRAFT_2051, I4ZBX6)
  4-methyl-5-(2-phosphooxyethyl)-thiazole + 4-amino-2-methyl-5-(diphosphooxymethyl)pyrimidine + H(+) = thiamine phosphate + diphosphate [RHEA:22328]
  2-(2-carboxy-4-methylthiazol-5-yl)ethyl phosphate + 4-amino-2-methyl-5-(diphosphooxymethyl)pyrimidine + 2 H(+) = thiamine phosphate + CO2 + diphosphate [RHEA:47848]
  2-[(2R,5Z)-2-carboxy-4-methylthiazol-5(2H)-ylidene]ethyl phosphate + 4-amino-2-methyl-5-(diphosphooxymethyl)pyrimidine + 2 H(+) = thiamine phosphate + CO2 + diphosphate [RHEA:47844]

Sub-pathway: thiamine diphosphate from thiamine phosphate
Step 1 of 1: thiamine-phosphate kinase (EC 2.7.4.16). Genes: thiL (PrebiDRAFT_0415, I4Z7I4)
  thiamine phosphate + ATP = thiamine diphosphate + ADP [RHEA:15913]

Not placed at a step:
Member: phosphomethylpyrimidine synthase (EC 4.1.99.17). Genes: thiC (PrebiDRAFT_2052, I4ZBX7)
  5-amino-1-(5-phospho-beta-D-ribosyl)imidazole + S-adenosyl-L-methionine = 4-amino-2-methyl-5-(phosphooxymethyl)pyrimidine + CO + 5'-deoxyadenosine + formate + L-methionine + 3 H(+) [RHEA:24840]
Member: sulfide-dependent adenosine diphosphate thiazole synthase (EC 2.4.2.59). Genes: thi4 (PrebiDRAFT_2053, I4ZBX8)
  hydrogen sulfide + glycine + NAD(+) = ADP-5-ethyl-4-methylthiazole-2-carboxylate + nicotinamide + 3 H2O + H(+) [RHEA:55704]
